Nucleotide Salvage Pathway in Chlamydophila pneumoniae CWL029
Subsystem of EMBL GEMs Chlamydophila pneumoniae CWL029, a genome-scale metabolic model of Chlamydophila pneumoniae CWL029. It holds 51 reactions and 16 genes.
The model file names no subsystems; reactions are grouped by the subsystem or pathway that their identifiers have in BiGG, VMH, KEGG or MetaCyc, so a group may be only a fragment of its pathway.

1. Adenylate kinase (ADK1), EC 2.7.4.3
   AMP + ATP ⇌ 2 ADP  (cytosol)
   Genes: NP_224453.1

2. Adentylate kinase (GTP) (ADK3), EC 2.7.4.4
   AMP + GTP ⇌ ADP + GDP  (cytosol)
   Genes: NP_224453.1

3. Adenosine kinase (ADNK1), EC 2.7.1.74
   Adenosine + ATP → ADP + AMP + H+  (cytosol)
   Genes: NP_224453.1

4. AMP nucleosidase (AMPN), EC 3.2.2.4
   AMP + H2O → Adenine + Alpha-D-Ribose 5-phosphate  (cytosol)
   Genes: NP_225089.1

5. Adenine deaminase (ADD), EC 3.5.4.2
   Adenine + H+ + H2O → Hypoxanthine + Ammonium  (cytosol)

6. Purine-nucleoside phosphorylase (Adenosine) (PUNP1), EC 2.4.2.1
   Adenosine + Phosphate ⇌ Adenine + Alpha-D-Ribose 1-phosphate  (cytosol)

7. Purine-nucleoside phosphorylase (Deoxyadenosine) (PUNP2), EC 2.4.2.1
   Deoxyadenosine + Phosphate ⇌ 2-Deoxy-D-ribose 1-phosphate + Adenine  (cytosol)

8. Purine-nucleoside phosphorylase (Deoxyguanosine) (PUNP4), EC 2.4.2.4
   Deoxyguanosine + Phosphate ⇌ 2-Deoxy-D-ribose 1-phosphate + Guanine  (cytosol)

9. ATP amine hydrolysis (spontaneous) (ATPHs), EC 3.5.4.18
   ATP + H+ + H2O → ITP + Ammonium  (cytosol)
   Genes: none (spontaneous)

10. Adentylate kinase (ITP) (ADK4)
   AMP + ITP ⇌ ADP + IDP  (cytosol)
   Genes: NP_224453.1

11. Nucleoside triphosphate pyrophosphorylase (itp) (NTPP9), EC 3.6.1.8
   H2O + ITP → H+ + IMP + Diphosphate  (cytosol)
   Genes: NP_224970.1

12. CMP nucleosidase (CMPN), EC 3.2.2.10
   CMP + H2O → Cytosine + Alpha-D-Ribose 5-phosphate  (cytosol)

13. Cytosine deaminase (CSND), EC 3.5.4.1
   Cytosine + H+ + H2O → Ammonium + Uracil  (cytosol)
   Genes: NP_225195.1

14. Cytidylate kinase (CMP) (CYTK1), EC 2.7.4.25
   ATP + CMP ⇌ ADP + CDP  (cytosol)
   Genes: NP_224764.1

15. Nucleoside-diphosphate kinase (ATP:CDP) (NDPK3), EC 2.7.4.6
   ATP + CDP ⇌ ADP + CTP  (cytosol)
   Genes: NP_224815.1

16. Nucleoside triphosphate pyrophosphorylase (ctp) (NTPP4), EC 3.6.1.8
   CTP + H2O → CMP + H+ + Diphosphate  (cytosol)
   Genes: NP_224601.1

17. Ribonucleoside triphosphate reductase  CTP (RNTR3), EC 1.17.4.2
   CTP + Reduced thioredoxin → DCTP + H2O + Oxidized thioredoxin  (cytosol)
   Genes: NP_224855.1

18. DCTP deaminase (DCTPD), EC 3.5.4.13
   DCTP + H+ + H2O → DUTP + Ammonium  (cytosol)
   Genes: NP_224592.1

19. DUTP diphosphatase (DUTPDP), EC 3.6.1.23
   DUTP + H2O → DUMP + H+ + Diphosphate  (cytosol)
   Genes: NP_224267.1

20. Thymidylate synthase (TMDS), EC 2.1.1.45
   DUMP + 5,10-Methylenetetrahydrofolate → 7,8-Dihydrofolate + DTMP  (cytosol)

21. DTMP kinase (DTMPK), EC 2.7.4.9
   ATP + DTMP ⇌ ADP + DTDP  (cytosol)
   Genes: NP_224478.1

22. Nucleoside-diphosphate kinase (ATP:dTDP) (NDPK4), EC 2.7.4.6
   ATP + DTDP ⇌ ADP + DTTP  (cytosol)
   Genes: NP_224815.1

23. Uridylate kinase (dUMP) (URIDK2r), EC 2.7.4.9
   ATP + DUMP ⇌ ADP + DUDP  (cytosol)
   Genes: NP_224894.1

24. Nucleoside-diphosphate kinase (ATP:dUDP) (NDPK6), EC 2.7.4.6
   ATP + DUDP ⇌ ADP + DUTP  (cytosol)
   Genes: NP_224815.1

25. Nucleoside-diphosphate kinase (ATP:dCDP) (NDPK7), EC 2.7.4.6
   ATP + DCDP ⇌ ADP + DCTP  (cytosol)
   Genes: NP_224815.1

26. Ribonucleoside-diphosphate reductase (CDP) (RNDR3), EC 1.17.4.1
   CDP + Reduced thioredoxin → DCDP + H2O + Oxidized thioredoxin  (cytosol)
   Genes: NP_224855.1 or (NP_225178.1 and NP_225179.1)

27. Cytidylate kinase (dCMP) (CYTK2), EC 2.7.4.25
   ATP + DCMP ⇌ ADP + DCDP  (cytosol)
   Genes: NP_224764.1

28. Deoxyadenylate kinase (DADK), EC 2.7.4.3
   ATP + DAMP ⇌ ADP + DADP  (cytosol)
   Genes: NP_224453.1

29. Nucleoside-diphosphate kinase (ATP:dADP) (NDPK8), EC 2.7.4.6
   ATP + DADP ⇌ ADP + DATP  (cytosol)
   Genes: NP_224815.1

30. Deoxyguanylate kinase (dGMP:ATP) (DGK1), EC 2.7.4.8
   ATP + DGMP ⇌ ADP + DGDP  (cytosol)
   Genes: NP_224328.1

31. Nucleoside-diphosphate kinase (ATP:dGDP) (NDPK5), EC 2.7.4.6
   ATP + DGDP ⇌ ADP + DGTP  (cytosol)
   Genes: NP_224815.1

32. GTP amine hydrolysis (spontaneous) (GTPHs)
   GTP + H+ + H2O → Ammonium + XTP  (cytosol)
   Genes: none (spontaneous)

33. Nucleoside triphosphate pyrophosphorylase (xtp) (NTPP11), EC 3.6.1.66
   H2O + XTP → H+ + Diphosphate + Xanthosine 5'-phosphate  (cytosol)
   Genes: NP_224970.1

34. Nucleoside-diphosphate kinase (ATP:GDP) (NDPK1), EC 2.7.4.6
   ATP + GDP ⇌ ADP + GTP  (cytosol)
   Genes: NP_224815.1

35. Nucleoside-diphosphate kinase (ATP:UDP) (NDPK2), EC 2.7.4.6
   ATP + UDP ⇌ ADP + UTP  (cytosol)
   Genes: NP_224815.1

36. Nucleoside triphosphate pyrophosphorylase (utp) (NTPP8), EC 3.6.1.8
   H2O + UTP → H+ + Diphosphate + UMP  (cytosol)
   Genes: NP_224601.1

37. UMP kinase (UMPK), EC 2.7.4.4
   ATP + UMP ⇌ ADP + UDP  (cytosol)
   Genes: NP_224764.1 or NP_224894.1

38. Ribonucleoside triphosphate reductase  UTP (RNTR4), EC 1.17.4.2
   Reduced thioredoxin + UTP → DUTP + H2O + Oxidized thioredoxin  (cytosol)
   Genes: NP_224855.1

39. 5'-nucleotidase (CMP) (NTD4), EC 3.1.3.91
   CMP + H2O → Cytidine + Phosphate  (cytosol)

40. ATP:cytidine 5'-phosphotransferase (CYTDK1), EC 2.7.1.48
   ATP + Cytidine → ADP + CMP + H+  (cytosol)
   Genes: NP_224931.1

41. Cytidine kinase (GTP) (CYTDK2), EC 2.7.1.48
   Cytidine + GTP → CMP + GDP + H+  (cytosol)
   Genes: NP_224931.1

42. 5'-nucleotidase (dGMP) (NTD8), EC 3.1.3.89
   DGMP + H2O → Deoxyguanosine + Phosphate  (cytosol)

43. Nucleoside triphosphate pyrophosphorylase (gtp) (NTPP2), EC 3.6.1.8
   GTP + H2O → GMP + H+ + Diphosphate  (cytosol)
   Genes: NP_224601.1

44. Guanylate kinase (GMP:ATP) (GK1), EC 2.7.4.8
   ATP + GMP ⇌ ADP + GDP  (cytosol)
   Genes: NP_224328.1

45. Ribonucleoside-diphosphate reductase (ADP) (RNDR1), EC 1.17.4.1
   ADP + Reduced thioredoxin → DADP + H2O + Oxidized thioredoxin  (cytosol)
   Genes: NP_224855.1 or (NP_225178.1 and NP_225179.1)

46. Ribonucleoside-diphosphate reductase (GDP) (RNDR2), EC 1.17.4.1
   GDP + Reduced thioredoxin → DGDP + H2O + Oxidized thioredoxin  (cytosol)
   Genes: NP_224855.1 or (NP_225178.1 and NP_225179.1)

47. Ribonucleoside-diphosphate reductase (UDP) (RNDR4), EC 1.17.4.1
   Reduced thioredoxin + UDP → DUDP + H2O + Oxidized thioredoxin  (cytosol)
   Genes: NP_224855.1 or (NP_225178.1 and NP_225179.1)

48. Ribonucleoside triphosphate reductase  ATP (RNTR1), EC 1.17.4.2
   ATP + Reduced thioredoxin → DATP + H2O + Oxidized thioredoxin  (cytosol)
   Genes: NP_224855.1

49. Ribonucleoside triphosphate reductase  GTP (RNTR2), EC 1.17.4.2
   GTP + Reduced thioredoxin → DGTP + H2O + Oxidized thioredoxin  (cytosol)
   Genes: NP_224855.1

50. Uridine kinase  ATPUridine (URIK1), EC 2.7.1.48
   ATP + Uridine → ADP + H+ + UMP  (cytosol)
   Genes: NP_224931.1

51. Uridine kinase (GTP:Uridine) (URIK2), EC 2.7.1.48
   GTP + Uridine → GDP + H+ + UMP  (cytosol)
   Genes: NP_224931.1